Gut microbiome atlas model msp_0879: Arginine and proline metabolism
Organism: unclassified Faecalibacterium (metagenomic species pangenome msp_0879)
20 reactions.
The model file names no subsystems; reactions are grouped by the subsystem or pathway that their identifiers have in BiGG, VMH, KEGG or MetaCyc, so a group may be only a fragment of its pathway.

reaction | equation | compartment | EC | gene rule | PMID
rxn00394: L-Arginine amidinohydrolase | H2O + L-Arginine -> Ornithine + Urea | cytosol | 3.5.3.1 | - | -
rxn00471: L-Ornithine ammonia-lyase(cyclizing) | Ornithine -> NH3 + H+ + L-Proline | cytosol | 4.3.1.12 | - | -
rxn00929: L-Proline:NAD+ 5-oxidoreductase | NAD + L-Proline <-> NADH + H+ + 1-Pyrroline-5-carboxylate | cytosol | 1.5.1.2 | - | -
rxn00931: L-Proline:NADP+ 5-oxidoreductase | NADP + L-Proline <-> NADPH + H+ + 1-Pyrroline-5-carboxylate | cytosol | 1.5.1.2 | - | -
rxn01019: Carbamoyl-phosphate:L-ornithine carbamoyltransferase | Ornithine + Carbamoylphosphate -> Phosphate + 2 H+ + Citrulline | cytosol | 2.1.3.3 | - | -
rxn00560: Urea:carbon-dioxide ligase (ADP-forming) | ATP + Urea + H2CO3 -> ADP + Phosphate + H+ + Allophanate | cytosol | 6.3.4.6 | - | -
rxn00405: L-Arginine carboxy-lyase | L-Arginine + H+ -> CO2 + Agmatine | cytosol | 4.1.1.19 | - | -
rxn01029: Agmatine iminohydrolase | H2O + Agmatine -> NH3 + N-Carbamoylputrescine | cytosol | 3.5.3.12 | - | -
rxn00853: N-Carbamoylputrescine amidohydrolase | H2O + 2 H+ + N-Carbamoylputrescine -> CO2 + NH3 + Putrescine | cytosol | 3.5.1.53 | - | -
rxn00856: putrescine:2-oxoglutarate aminotransferase | 2-Oxoglutarate + Putrescine <-> L-Glutamate + 4-Aminobutanal | cytosol | 2.6.1.29, 2.6.1.82 | - | -
rxn00179: ATP:L-glutamate 5-phosphotransferase | ATP + L-Glutamate + H+ <-> ADP + L-Glutamyl 5-phosphate | cytosol | 2.7.2.11 | - | -
rxn02373: L-Glutamate-5-semialdehyde:NADP+ 5-oxidoreductase (phosphorylationg) | NADP + Phosphate + L-Glutamate5-semialdehyde <-> NADPH + L-Glutamyl 5-phosphate | cytosol | 1.2.1.41 | - | -
rxn01637: N2-Acetyl-L-ornithine:2-oxoglutarate aminotransferase | 2-Oxoglutarate + N-Acetylornithine <-> L-Glutamate + 2-Acetamido-5-oxopentanoate | cytosol | 2.6.1.11 | - | -
rxn02465: N-Acetyl-L-glutamate-5-semialdehyde:NADP+ 5-oxidoreductase | NADP + Phosphate + 2-Acetamido-5-oxopentanoate <-> NADPH + n-acetylglutamyl-phosphate | cytosol | 1.2.1.38 | - | -
rxn01917: ATP:N-acetyl-L-glutamate 5-phosphotransferase | ATP + H+ + N-Acetyl-L-glutamate <-> ADP + n-acetylglutamyl-phosphate | cytosol | 2.7.2.8 | - | -
rxn01851: 4-aminobutanal:NAD+ 1-oxidoreductase | H2O + NAD + 4-Aminobutanal -> NADH + 2 H+ + GABA | cytosol | 1.2.1.19, 1.2.1.3 | - | -
rxn01463: L-Histidine:4-aminobutanoate ligase (AMP-forming) | ATP + L-Histidine + GABA -> PPi + AMP + Homocarnosine | cytosol | 6.3.2.11 | - | -
rxn02281: N-Methylimidazolidine-2,4-dione amidohydrolase (ATP-hydrolysing) | 2 H2O + ATP + N-Methylhydantoin -> ADP + Phosphate + 2 H+ + N-Carbamoylsarcosine | cytosol | 3.5.2.14 | - | -
rxn02356: trans-4-Hydroxy-L-proline:NAD+ 5-oxidoreductase | NAD + trans-4-Hydroxy-L-proline <-> NADH + H+ + 3-Hydroxy-L-1-pyrroline-5-carboxylate | cytosol | 1.5.1.2, 1.5.1.12 | - | -
rxn02358: trans-4-Hydroxy-L-proline:NADP+ 5-oxidoreductase | NADP + trans-4-Hydroxy-L-proline <-> NADPH + H+ + 3-Hydroxy-L-1-pyrroline-5-carboxylate | cytosol | 1.5.1.2, 1.5.1.12 | - | -